Organism: Candidatus Chromulinivorax destructor SeV1, genome GCF_003366055.1 (Other_Bacteria); 1 of 6 orthologous groups of one pathway present.

- ChiX, Type X secretion system peptidoglycan hydrolase component ChiX (COG6078): C0J27_RS04205 (WP_252120567.1, 155 aa)
Not found in this genome: ChiW (COG6077), ChiY (COG6079), ChiZ (COG6080), LydA (COG6081), ZliS (COG3926)

Pathway or system: Type X secretion system.
